MapMan bin: Clade-specific metabolism > Brassicaceae
Species: Populus trichocarpa
Database: MapMan bin assignment (PLAZA 5.0)
Identifier: 30.1
Parent bin: Clade-specific metabolism
Child terms with annotated genes: Clade-specific metabolism > Brassicaceae > glucosinolate biosynthesis (12); Clade-specific metabolism > Brassicaceae > glucosinolate degradation (3)

Clade-specific metabolism > Brassicaceae > glucosinolate biosynthesis (12):
LOC18099805, LOC18106559, LOC18106561, LOC7454830, LOC7458915, LOC7465501, LOC7470567, LOC7475426, LOC7479664, LOC7480903, LOC7487416, LOC7493370

Clade-specific metabolism > Brassicaceae > glucosinolate degradation (3):
- LOC18098088 (bifunctional nitrilase/nitrile hydratase NIT4A)
- LOC7465247 (bifunctional nitrilase/nitrile hydratase NIT4B)
- LOC7466016 (bifunctional nitrilase/nitrile hydratase NIT4B)
